MapMan bin: Phytohormone action > ethylene > biosynthesis
Species: Lolium perenne
Database: MapMan bin assignment (PLAZA 5.0)
Identifier: 11.5.1
Parent bin: Phytohormone action > ethylene
Child terms with annotated genes: Phytohormone action > ethylene > biosynthesis > 1-aminocyclopropane-1-carboxylate (ACC) synthase (4); Phytohormone action > ethylene > biosynthesis > 1-aminocyclopropane-1-carboxylate (ACC) oxidase (9); Phytohormone action > ethylene > biosynthesis > regulatory substrate adaptor of CUL3-BTB E3 ubiquitin ligase (ETO) (3)

Phytohormone action > ethylene > biosynthesis > 1-aminocyclopropane-1-carboxylate (ACC) synthase (4):
V3.Lp_chr1_0G5248 V3.Lp_chr2_0G19612 V3.Lp_chr3_0G8314 V3.Lp_chr4_0G6332

Phytohormone action > ethylene > biosynthesis > 1-aminocyclopropane-1-carboxylate (ACC) oxidase (9):
- V3.Lp_chr1_0G3626
- V3.Lp_chr1_0G3634
- V3.Lp_chr3_0G12736
- V3.Lp_chr4_0G11514
- V3.Lp_chr5_0G14022
- V3.Lp_chr5_0G14062
- V3.Lp_chr6_0G17166
- V3.Lp_chr6_0G17192
- V3.Lp_chr7_0.1G9256

Phytohormone action > ethylene > biosynthesis > regulatory substrate adaptor of CUL3-BTB E3 ubiquitin ligase (ETO) (3):
V3.Lp_chr4_0G19842, V3.Lp_chr4_0G15124, V3.Lp_chr2_0G11046
